Phenylacetate degradation in Thiorhodococcus drewsii AZ1

Class: Aromatic compound metabolism. Proteins placed by automatic annotation (unreviewed entries).

Member: phenylacetate--CoA ligase (EC 6.2.1.30). Genes: ThidrDRAFT_1584 (G2DZX1), ThidrDRAFT_1586 (G2DZX3)
  2-phenylacetate + ATP + CoA = phenylacetyl-CoA + AMP + diphosphate [RHEA:20956]
